Lipoprotein biosynthesis (signal peptide cleavage) in Horticoccus luteus

Class: Protein modification. Proteins placed by automatic annotation (unreviewed entries).

Other members. Genes: lspA (K0B96_08995, A0A8F9TX32)
